One subsystem of Pdigitatum (Penicillium-GEMs), a genome-scale metabolic model of Penicillium digitatum: 5 reactions and 4 genes.
The model file names no subsystems; reactions are grouped by the subsystem or pathway that their identifiers have in BiGG, VMH, KEGG or MetaCyc, so a group may be only a fragment of its pathway.

- oxygen + NADPH + 8-O-methylfusarubinaldehyde + H+ => H2O + NADP+ + 8-O-methyl-5-hydroxy-fusarubinaldehyde in the CCO-CYTOSOL. no name ENZRXN-24043, encoded by 898.
- 8-O-methyl-5-hydroxy-fusarubinaldehyde + H+ + NADPH + oxygen => 8-O-methyl-5,10-dihydroxy-fusarubinaldehdye + NADP+ + H2O in the CCO-CYTOSOL. no name ENZRXN-24047, encoded by 898.
- 8-O-methyl-5,10-dihydroxy-fusarubinaldehdye => 8-O-methylfusarubin alcohol in the CCO-CYTOSOL. no name ENZRXN-24048, encoded by 898.
- H+ + pentadecane-2,4,6,8,10,12,14-heptonyl-[acp] + NAD(P)H => 2 H2O + 6-O-demethylfusarubinaldehyde + NAD(P)+ + a holo-[acyl-carrier protein] in the CCO-CYTOSOL. no name ENZRXN-24052, encoded by 2952 or 5024 or 6480.
- 6 malonyl-CoA + acetyl-CoA + 6 H+ + a holo-[acyl-carrier protein] => 6 CO2 + pentadecane-2,4,6,8,10,12,14-heptonyl-[acp] + 7 CoA in the CCO-CYTOSOL. no name ENZRXN-24032, encoded by 2952 or 5024 or 6480.

Subsystem: 8-O-methylfusarubin biosynthesis